Organism: Davidia involucrata
Source: MapMan bin assignment (PLAZA 5.0)

Biosynthesis (8):
Dinv34903, Dinv05513, Dinv34121, Dinv19792, Dinv17464, Dinv25925, Dinv17884, Dinv33872

Modification and degradation (37):
Dinv04566, Dinv04570, Dinv07563, Dinv08819, Dinv09052, Dinv10083, Dinv14101, Dinv14645, Dinv15198, Dinv15199, Dinv15803, Dinv19317, Dinv19321, Dinv20172, Dinv27212, Dinv30373, Dinv30383, Dinv31044, Dinv31056, Dinv31793, Dinv31818, Dinv32760, Dinv32945, Dinv33580, Dinv36979,
Dinv37371, Dinv38406, Dinv39466, Dinv39494, Dinv40037, Dinv40565, Dinv41374, Dinv41375, Dinv41944, Dinv42030, Dinv44491, Dinv44753

MapMan bin: Cell wall organisation > pectin > rhamnogalacturonan I
Identifier: 21.3.2
Parent bin: Cell wall organisation > pectin
Child terms with annotated genes: Cell wall organisation > pectin > rhamnogalacturonan I > biosynthesis (8); Cell wall organisation > pectin > rhamnogalacturonan I > modification and degradation (37)
